One subsystem of 16bestgem Saccharina japonica, a genome-scale metabolic model of Saccharina japonica: 3 reactions and 12 genes.

1. L-Arginine amidinohydrolase
   H2O + L-arginine <=> urea + L-ornithine  (cytosol)
   Genes: (SJ12906) or (SJ03396) or (SJ00773) or (SJ14812 and SJ14811) or (SJ03765) or (SJ15906) or (SJ20498)

2. Ornithine--oxo-glutarate aminotransferase
   L-ornithine + 2-oxoglutarate <=> L-glutamate + L-glutamate-5-semialdehyde  (cytosol)
   Genes: (SJ07216) or (SJ09475)

3. L-Glutamate 5-semialdehyde:NAD+ oxidoreductase
   L-glutamate-5-semialdehyde + H2O + NAD+ => L-glutamate + NADH + 2 H+  (cytosol)
   Genes: (SJ10107) or (SJ06141)

Genes: SJ12906, SJ03396, SJ00773, SJ14812, SJ14811, SJ03765, SJ15906, SJ20498, SJ07216, SJ09475, SJ10107, SJ06141

Subsystem: L-arginine degradation I (arginase pathway)